One subsystem of EMBL GEMs Lysinimicrobium flavum NBRC 109391, a genome-scale metabolic model of Lysinimicrobium flavum NBRC 109391: 4 reactions and 7 genes.
The model file names no subsystems; reactions are grouped by the subsystem or pathway that their identifiers have in BiGG, VMH, KEGG or MetaCyc, so a group may be only a fragment of its pathway.

reaction | equation | compartment | EC | gene rule | PMID
Alanine racemase | L-Alanine <=> D-Alanine | cytosol | 5.1.1.1 | WP_062293881.1 | -
L-alanine transaminase | 2-Oxoglutarate + L-Alanine <=> L-Glutamate + Pyruvate | cytosol | 2.6.1.2 | WP_062288108.1 or WP_062290362.1 | -
Aspartate transaminase | 2-Oxoglutarate + L-Aspartate <=> L-Glutamate + Oxaloacetate | cytosol | 2.6.1.1 | WP_062289412.1 or WP_062292438.1 or WP_062294021.1 | -
L-aspartate oxidase | L-Aspartate + H2O + O2 => Hydrogen peroxide + Ammonium + Oxaloacetate | cytosol | 1.4.3.2 | WP_062292649.1 | -

Genes: WP_062293881.1, WP_062288108.1, WP_062290362.1, WP_062292649.1, WP_062289412.1, WP_062292438.1, WP_062294021.1

Subsystem: Alanine and Aspartate Metabolism